# Wnt signaling pathway - Castor canadensis (American beaver)
KEGG pathway ccan04310
Organism: Castor canadensis (American beaver) (Eukaryotes > Animals > Mammals > Rodents)
The steps and any description are KEGG's general ones. This genome's genes are matched to them by orthology.
Class: Environmental Information Processing > Signal transduction

Wnt proteins are secreted morphogens that are required for basic developmental processes, such as cell-fate specification, progenitor-cell proliferation and the control of asymmetric cell division, in many different species and organs. There are at least three different Wnt pathways: the canonical pathway, the planar cell polarity (PCP) pathway and the Wnt/Ca2+ pathway. In the canonical Wnt pathway, the major effect of Wnt ligand binding to its receptor is the stabilization of cytoplasmic beta-catenin through inhibition of the bea-catenin degradation complex. Beta-catenin is then free to enter the nucleus and activate Wnt-regulated genes through its interaction with TCF (T-cell factor) family transcription factors and concomitant recruitment of coactivators. Planar cell polarity (PCP) signaling leads to the activation of the small GTPases RHOA (RAS homologue gene-family member A) and RAC1, which activate the stress kinase JNK (Jun N-terminal kinase) and ROCK (RHO-associated coiled-coil-containing protein kinase 1) and leads to remodelling of the cytoskeleton and changes in cell adhesion and motility. WNT-Ca2+ signalling is mediated through G proteins and phospholipases and leads to transient increases in cytoplasmic free calcium that subsequently activate the kinase PKC (protein kinase C) and CAMKII (calcium calmodulin mediated kinase II) and the phosphatase calcineurin.

Interactions and regulation (reference wiring, genes placed by orthology)
  Key: -> activation, -| inhibition, => induced expression, =| repressed expression, --- binding, -+- dissociation, ..> indirect effect, -/- lost interaction, ... state change.
  Rspo1 group (Rspo1, Rspo2, Rspo3, Rspo4) is linked to Lgr4/Lgr5 (relation type not given)
  Rspo1 group -| Rnf43; Znrf3
  Znrf3 -| Fzd2 group (Fzd2, Fzd3, Fzd4, Fzd5, Fzd8, Fzd6, Fzd1, Fzd7, Fzd10, Fzd9)
  Fzd2 group ..> Dvl2/Dvl1/Dvl3
  Dvl2/Dvl1/Dvl3 -| Gsk3b
  Dvl2/Dvl1/Dvl3 --- Csnk2a2/Csnk2a1/Csnk2b
  Gsk3b --- Frat1/Frat2
  Gsk3b -| Ctnnb1 (phosphorylation)
  Frat1/Frat2 --- Dvl2/Dvl1/Dvl3
  Ctnnb1 -> Tcf7 group (Tcf7, Tcf7l1, Tcf7l2, Lef1)
  Tcf7 group => Myc; Jun; Fosl1; Ccnd1 group (Ccnd1, Ccnd2, Ccnd3, 109688461 [CCND2]); Ppard; Mmp7
  Rnf43 -| Fzd2 group
  Porcn -> Wnt2b group (Wnt2b, Wnt2, Wnt3a, Wnt3, Wnt4, Wnt5a, Wnt5b, Wnt6, Wnt7a, Wnt7b, Wnt8b, Wnt8a, Wnt9a, Wnt9b, Wnt10a, Wnt10b, Wnt11, Wnt16, Wnt1)
  Wnt2b group -> Fzd2 group; Lrp6/Lrp5
  Lrp6/Lrp5 --- Fzd2 group
  Cer1 -| Wnt2b group
  Notum -| Wnt2b group
  Serpinf1 -| Lrp6/Lrp5
  Sfrp1 group (Sfrp1, Sfrp4, Sfrp5, 109681574 [FRZB]) -| Wnt2b group; Fzd2 group
  Cxxc4 -| Dvl2/Dvl1/Dvl3
  Prkaca/Prkacb/109688701 [PKA] --- Psen1
  Prkaca/Prkacb/109688701 [PKA] -| Gsk3b
  Prkaca/Prkacb/109688701 [PKA] phosphorylates Ctnnb1
  Psen1 -> Ctnnb1
  Csnk1a1/109702106 [CSNK1A]/109702984 [CSNK1A] --- Axin1/Axin2; Ctnnb1
  Axin1/Axin2 --- Csnk1e; Dvl2/Dvl1/Dvl3; Gsk3b; Apc2/Apc; Ctnnb1
  Apc2/Apc --- Ctnnb1; Dvl2/Dvl1/Dvl3
  Lzts2 -| Ctnnb1
  Map3k7 phosphorylates Nlk
  Nlk -| Tcf7 group (phosphorylation)
  Chd8 -| Ctnnb1
  Ruvbl1/109684699 [RUVBL1] --- Tcf7 group; Ctnnb1
  Smad4 -> Tcf7 group
  Crebbp/Ep300 --- Tcf7 group
  Wif1 -| Wnt2b group
  Dkk2 group (Dkk2, Dkk4, Dkk1, 109679185 [DKK1_2_4]) -| Lrp6/Lrp5
  Sost -| Lrp6/Lrp5
  Bambi -> Lrp6/Lrp5; Fzd2 group (binding/association)
  Bambi -> Dvl2/Dvl1/Dvl3
  Apcdd1l/Apcdd1 -| Wnt2b group; Lrp6/Lrp5
  Nkd1/Nkd2 -> Dvl2/Dvl1/Dvl3
  Nkd1/Nkd2 -| Dvl2/Dvl1/Dvl3
  Dvl2/Dvl1/Dvl3 ..> Rac1/Rac2/Rac3
  Dvl2/Dvl1/Dvl3 --- Vangl1/Vangl2; Prickle1 group (Prickle1, Prickle2, Prickle4, Prickle3)
  Prickle1 group --- Vangl1/Vangl2
  Rac1/Rac2/Rac3 -> Mapk9/Mapk8/Mapk10
  Senp2 -| Dvl2/Dvl1/Dvl3
  Tp53 ..> Siah1/109693328 [SIAH1]
  Siah1/109693328 [SIAH1] --- Cacybp; Ctnnb1
  Cacybp --- Skp1
  Skp1 --- Tbl1xr1/Tbl1x
  Tbl1xr1/Tbl1x --- Apc2/Apc
  Tbl1xr1/Tbl1x ubiquitinates Ctnnb1
  Apc2/Apc --- Skp1
  Btrc/Fbxw11 ubiquitinates Ctnnb1
  Btrc/Fbxw11 --- Skp1
  Skp1 --- Cul1
  Cul1 --- Rbx1
  Ctnnbip1 -| Ctnnb1
  109685716 [MCC] -| Ccar2
  Ccar2 -| Sirt1
  Sirt1 -| Ctnnb1
  Sox17 -| Tcf7 group
  Ctbp2/Ctbp1 -| Tcf7 group
  Tle7 group (Tle7, Tle3, Tle2, Tle6, Tle1) -| Tcf7 group
  Ctnnd2 -| Tcf7 group
  Rhoa/109690388 [RHOA] ..> Mapk9/Mapk8/Mapk10
  Rhoa/109690388 [RHOA] -+- Daam2/Daam1
  Rhoa/109690388 [RHOA] -> Rock2
  Daam2/Daam1 --- Dvl2/Dvl1/Dvl3
  Wnt11 -> Fzd2 group
  Fzd2 group --- Gpc4; Ror1/Ror2; Ryk
  Invs --- Dvl2/Dvl1/Dvl3
  Wnt5a/Wnt5b -> Fzd2 group
  Fzd2 group ..> Plcb3/Plcb1/Plcb2
  Plcb3/Plcb1/Plcb2 is linked to Camk2d group (Camk2d, Camk2b, Camk2a, Camk2g), Ppp3cc group (Ppp3cc, Ppp3cb, Ppp3ca, Ppp3r1, Ppp3r2) and Prkca/Prkcb/Prkcg via Calcium cation
  Ppp3cc group dephosphorylates Nfatc1 group (Nfatc1, Nfatc2, Nfatc3, Nfatc4)

Genes
  Dvl2 (109674455): segment polarity protein dishevelled homolog DVL-2 isoform X1 [K02353]
  Tp53 (109674834): cellular tumor antigen p53 isoform X1 [K04451]
  Ror2 (109675978): LOW QUALITY PROTEIN: tyrosine-protein kinase transmembrane receptor ROR2 [K05123; EC 2.7.10.1]
  Vangl1 (109676958): vang-like protein 1 isoform X1 [K04510]
  Wnt3a (109677070): protein Wnt-3a [K00312]
  Fzd1 (109677487): frizzled-1 [K02432]
  Tle7 (109678269): groucho [K04497]
  Prickle1 (109678283): prickle-like protein 1 [K04511]
  Prickle2 (109678301): prickle [K04511]
  Wnt7a (109679085): protein Wnt-7a-like [K00572]
  109679185: dickkopf 1/2/4 [K02165]
  Dkk2 (109679186): dickkopf 1/2/4 [K02165]
  Ror1 (109679804): inactive tyrosine-protein kinase transmembrane receptor ROR1 [K05122; EC 2.7.10.1]
  Cxxc4 (109680465): CXXC-type zinc finger protein 4 [K03344]
  Dvl1 (109681149): segment polarity protein dishevelled homolog DVL-1 isoform X1 [K02353]
  Prkaca (109681298): cAMP-dependent protein kinase catalytic subunit alpha [K04345; EC 2.7.11.11]
  Axin2 (109681311): axin-2 [K04385]
  Sirt1 (109681555): NAD-dependent protein deacetylase sirtuin-1 [K11411; EC 2.3.1.286]
  109681574: secreted frizzled-related protein 3 [K25481]
  Crebbp (109681682): CREB-binding protein isoform X1 [K04498; EC 2.3.1.48]
  Wnt2b (109681721): protein Wnt-2b [K00182]
  Ccar2 (109681773): cell cycle and apoptosis regulator protein 2 [K25816]
  Ppp3cc (109681777): LOW QUALITY PROTEIN: serine/threonine-protein phosphatase 2B catalytic subunit gamma isoform [K04348; EC 3.1.3.16]
  Ctnnbip1 (109681899): beta-catenin-interacting protein 1 isoform X1 [K04493]
  Ccnd3 (109682157): G1/S-specific cyclin-D3 isoform X1 [K10152]
  Prickle4 (109682162): prickle-like protein 4 isoform X1 [K04511]
  Znrf3 (109682506): LOW QUALITY PROTEIN: E3 ubiquitin-protein ligase ZNRF3 [K16273; EC 2.3.2.27]
  Ctbp2 (109682564): C-terminal-binding protein 2 isoform X1 [K04496; EC 1.1.1.428]
  Ppp3cb (109682626): serine/threonine-protein phosphatase 2B catalytic subunit beta isoform isoform X1 [K04348; EC 3.1.3.16]
  Daam2 (109683248): disheveled-associated activator of morphogenesis 2 isoform X1 [K04512]
  Plcb3 (109683285): 1-phosphatidylinositol 4,5-bisphosphate phosphodiesterase beta-3 [K05858; EC 3.1.4.11]
  Wnt5a (109683366): protein Wnt-5a isoform X1 [K00444]
  Wnt5b (109683371): protein Wnt-5b [K00444]
  Prkcb (109683738): protein kinase C beta type [K19662; EC 2.7.11.13]
  Fzd7 (109683768): frizzled-7 [K02432]
  Plcb1 (109684223): 1-phosphatidylinositol 4,5-bisphosphate phosphodiesterase beta-1 [K05858; EC 3.1.4.11]
  Wnt2 (109684416): protein Wnt-2 [K00182]
  Lrp6 (109684698): LOW QUALITY PROTEIN: low-density lipoprotein receptor-related protein 6 [K03068]
  109684699: ruvB-like 1 [K04499; EC 5.6.2.4]
  Wnt3 (109684805): proto-oncogene Wnt-3 [K00312]
  Rock2 (109684863): rho-associated protein kinase 2 isoform X1 [K17388; EC 2.7.11.39]
  Gsk3b (109685333): glycogen synthase kinase-3 beta [K03083; EC 2.7.11.26]
  Tle3 (109685491): groucho [K04497]
  Wnt16 (109685536): protein Wnt-16 [K01558]
  109685716: colorectal mutant cancer protein [K26734]
  Nfatc4 (109685839): nuclear factor of activated T-cells, cytoplasmic 4 isoform X1 [K17334]
  Camk2d (109685908): calcium\/calmodulin-dependent protein kinase type II subunit delta isoform X1 [K04515; EC 2.7.11.17]
  Camk2b (109685909): calcium\/calmodulin-dependent protein kinase type II subunit beta isoform X1 [K04515; EC 2.7.11.17]
  Tcf7l1 (109686184): transcription factor 7-like 1 isoform X1 [K04490]
  Rspo3 (109686371): R-spondin-3 [K23098]
  Nfatc1 (109686431): nuclear factor of activated T-cells, cytoplasmic 1 isoform X1 [K04446]
  Fzd2 (109686522): frizzled-2 [K02235]
  Mapk9 (109686728): mitogen-activated protein kinase 9 isoform X1 [K04440; EC 2.7.11.24]
  Mapk8 (109686738): mitogen-activated protein kinase 8 isoform X1 [K04440; EC 2.7.11.24]
  Rbx1 (109686914): E3 ubiquitin-protein ligase RBX1 [K03868; EC 2.3.2.32]
  Csnk2a2 (109687013): casein kinase II subunit alpha' [K03097; EC 2.7.11.1]
  Csnk2a1 (109687015): casein kinase II subunit alpha [K03097; EC 2.7.11.1]
  Smad4 (109687032): mothers against decapentaplegic homolog 4 isoform X1 [K04501]
  Fosl1 (109687084): fos-related antigen 1 isoform X1 [K04502]
  Prkca (109687351): protein kinase C alpha type isoform X1 [K02677; EC 2.7.11.13]
  Ryk (109687718): LOW QUALITY PROTEIN: tyrosine-protein kinase RYK [K05128; EC 2.7.10.1]
  Cacybp (109687884): calcyclin binding protein [K04507]
  Ppp3ca (109688186): LOW QUALITY PROTEIN: serine\/threonine-protein phosphatase 2B catalytic subunit alpha isoform-like [K04348; EC 3.1.3.16]
  Ccnd2 (109688460): G1/S-specific cyclin-D2 [K10151]
  109688461: G1/S-specific cyclin-D2 [K10151]
  Invs (109688499): inversin isoform X1 [K19626]
  Tcf7l2 (109688561): transcription factor 7-like 2 isoform X1 [K04491]
  109688701: cAMP-dependent protein kinase catalytic subunit beta [K04345; EC 2.7.11.11]
  Prkacb (109688706): cAMP-dependent protein kinase catalytic subunit beta-like [K04345; EC 2.7.11.11]
  Gpc4 (109688790): glypican-4 [K08110]
  Lef1 (109688935): lymphoid enhancer-binding factor 1 [K04492]
  Mmp7 (109689246): matrilysin [K01397; EC 3.4.24.23]
  Tcf7 (109689465): transcription factor 7 isoform X1 [K02620]
  Skp1 (109689481): S-phase kinase-associated protein 1 [K03094]
  Vangl2 (109689611): vang-like protein 2 isoform X1 [K04510]
  Ruvbl1 (109689628): ruvB-like 1 [K04499; EC 5.6.2.4]
  Ppard (109689857): peroxisome proliferator-activated receptor delta [K04504]
  Ctnnb1 (109689873): catenin beta-1 [K02105]
  Lrp5 (109689899): LOW QUALITY PROTEIN: low-density lipoprotein receptor-related protein 5-like [K03068]
  Serpinf1 (109690020): pigment epithelium-derived factor [K19614]
  109690388: transforming protein RhoA-like isoform X1 [K04513]
  Csnk1a1 (109690568): casein kinase I isoform X1 [K08957; EC 2.7.11.1]
  Apcdd1l (109690599): protein APCDD1-like [K25812]
  Camk2a (109690704): calcium/calmodulin-dependent protein kinase type II subunit alpha isoform X1 [K04515; EC 2.7.11.17]
  Chd8 (109690934): chromodomain-helicase-DNA-binding protein 8 isoform X1 [K04494; EC 5.6.2.-]
  Ep300 (109690951): histone acetyltransferase p300 [K04498; EC 2.3.1.48]
  Apc2 (109691007): LOW QUALITY PROTEIN: adenomatous polyposis coli protein 2 [K02085]
  Tle2 (109691039): transducin-like enhancer protein 2 [K04497]
  Tle6 (109691053): transducin-like enhancer protein 6 [K04497]
  Nfatc3 (109691260): nuclear factor of activated T-cells, cytoplasmic 3 isoform X1 [K17333]
  Btrc (109691321): F-box/WD repeat-containing protein 1A isoform X1 [K03362]
  Prickle3 (109691525): prickle-like protein 3 isoform X1 [K04511]
  Cby1 (109692620): protein chibby homolog 1 isoform X1 [K23402]
  Fzd5 (109692648): frizzled-5 [K02375]
  Csnk1e (109692849): casein kinase I [K08960; EC 2.7.11.1]
  Rac1 (109692922): ras-related C3 botulinum toxin substrate 1 [K04392]
  Wnt10a (109693094): protein Wnt-10a [K01357]
  Prkcg (109693140): protein kinase C gamma type isoform X1 [K19663; EC 2.7.11.13]
  Ccn4 (109693252): WNT1-inducible-signaling pathway protein 1 isoform X1 [K22471]
  109693328: LOW QUALITY PROTEIN: E3 ubiquitin-protein ligase SIAH1-like [K04506; EC 2.3.2.27]
  Psen1 (109693684): presenilin-1 isoform X1 [K04505; EC 3.4.23.-]
  Nfatc2 (109693688): nuclear factor of activated T-cells, cytoplasmic 2 [K17332]
  Ppp3r1 (109693705): calcineurin subunit B type 1 [K06268]
  Wnt6 (109693790): protein Wnt-6 [K00445]
  Tbl1xr1 (109694036): F-box-like/WD repeat-containing protein TBL1XR1 [K04508]
  Dvl3 (109694105): segment polarity protein dishevelled homolog DVL-3 isoform X1 [K02353]
  Fzd6 (109694264): frizzled-6 [K02376]
  Cer1 (109694547): cerberus [K01645]
  Csnk2b (109694572): casein kinase II subunit beta [K03115]
  Axin1 (109694685): axin-1 isoform X1 [K02157]
  Wnt10b (109694821): protein Wnt-10b [K01357]
  Wnt1 (109694825): proto-oncogene Wnt-1 [K03209]
  Wnt4 (109694918): protein Wnt-4 [K00408]
  Ctbp1 (109695015): C-terminal-binding protein 1 isoform X1 [K04496; EC 1.1.1.428]
  Lgr4 (109695017): leucine-rich repeat-containing G-protein coupled receptor 4 isoform X1 [K04309]
  Fzd4 (109695029): frizzled-4 [K02354]
  Lzts2 (109695268): leucine zipper putative tumor suppressor 2 [K26471]
  Frat2 (109695293): GSK-3-binding protein FRAT2 [K03096]
  Frat1 (109695300): proto-oncogene FRAT1 [K03069]
  Sfrp4 (109695414): secreted frizzled-related protein 4 [K02185]
  Cul1 (109695511): cullin-1 [K03347]
  Fzd3 (109695813): frizzled-3 [K02329]
  Rspo1 (109695898): R-spondin-1 [K19471]
  Fzd10 (109695912): frizzled-10 [K02842]
  Daam1 (109696083): disheveled-associated activator of morphogenesis 1 [K04512]
  Lgr5 (109696104): leucine-rich repeat-containing G-protein coupled receptor 5 isoform X1 [K04308]
  Ppp3r2 (109696247): calcineurin subunit B type 2 [K06268]
  Ccnd1 (109696351): G1/S-specific cyclin-D1 [K04503]
  Camk2g (109696394): calcium\/calmodulin-dependent protein kinase type II subunit gamma isoform X1 [K04515; EC 2.7.11.17]
  Dkk4 (109696399): dickkopf-related protein 4 [K02165]
  Rnf43 (109696554): LOW QUALITY PROTEIN: E3 ubiquitin-protein ligase RNF43 [K15694; EC 2.3.2.27]
  Tle1 (109696682): transducin-like enhancer protein 1 isoform X1 [K04497]
  Sfrp1 (109696800): secreted frizzled-related protein 1 [K02166]
  Fbxw11 (109696980): F-box/WD repeat-containing protein 11 isoform X1 [K03362]
  Sost (109697063): sclerostin [K16834]
  Siah1 (109697813): E3 ubiquitin-protein ligase SIAH1 isoform X1 [K04506; EC 2.3.2.27]
  Rhoa (109697844): transforming protein RhoA [K04513]
  Porcn (109698114): LOW QUALITY PROTEIN: protein-serine O-palmitoleoyltransferase porcupine [K00181; EC 2.3.1.250]
  Wnt8b (109698141): protein Wnt-8b [K00714]
  Rac2 (109698248): ras-related C3 botulinum toxin substrate 2 isoform X1 [K07860]
  Nlk (109698362): serine/threonine-protein kinase NLK [K04468; EC 2.7.11.24]
  Nkd1 (109698370): protein naked cuticle homolog 1 [K03213]
  Wnt11 (109698403): protein Wnt-11 isoform X1 [K01384]
  Map3k7 (109698497): mitogen-activated protein kinase kinase kinase 7 isoform X1 [K04427; EC 2.7.11.25]
  Sfrp5 (109699260): secreted frizzled-related protein 5 [K02222]
  Senp2 (109699286): sentrin-specific protease 2 [K03345; EC 3.4.22.68]
  Apc (109699342): adenomatous polyposis coli protein isoform X1 [K02085]
  Ccdc88c (109699500): protein Daple [K25811]
  Apcdd1 (109699698): protein APCDD1 [K25812]
  Wnt7b (109699751): protein Wnt-7b isoform X1 [K00572]
  Myc (109699943): myc proto-oncogene protein [K04377]
  Wnt8a (109700179): protein Wnt-8a [K00714]
  Fzd8 (109700329): frizzled-8 [K02375]
  Dkk1 (109700390): dickkopf-related protein 1 [K02165]
  Sox17 (109700470): transcription factor SOX-17 [K04495]
  Tbl1x (109700615): transducin (beta)-like 1 [K04508]
  Wnt9a (109700763): protein Wnt-9a [K01064]
  Jun (109700777): transcription factor AP-1 [K04448]
  Plcb2 (109701244): 1-phosphatidylinositol 4,5-bisphosphate phosphodiesterase beta-2 [K05858; EC 3.1.4.11]
  Smad3 (109701514): mothers against decapentaplegic homolog 3 isoform X1 [K23605]
  Wnt9b (109702078): protein Wnt-9b [K01064]
  109702106: LOW QUALITY PROTEIN: casein kinase I-like [K08957; EC 2.7.11.1]
  Nkd2 (109702116): protein naked cuticle homolog 2 isoform X1 [K03213]
  Ctnnd2 (109702183): catenin delta-2 [K23491]
  Bambi (109702310): BMP and activin membrane-bound inhibitor homolog [K10162]
  Fzd9 (109702389): LOW QUALITY PROTEIN: frizzled-9 [K02842]
  Rspo4 (109702612): R-spondin-4 [K23099]
  Notum (109702700): LOW QUALITY PROTEIN: palmitoleoyl-protein carboxylesterase NOTUM [K19882; EC 3.1.1.98]
  Rspo2 (109702707): R-spondin-2 isoform X1 [K23097]
  Rac3 (109702872): ras-related C3 botulinum toxin substrate 3 isoform X1 [K07861]
  109702984: casein kinase I-like isoform X1 [K08957; EC 2.7.11.1]
  Mapk10 (109703004): mitogen-activated protein kinase 10-like [K04440; EC 2.7.11.24]
  Wif1 (109703362): wnt inhibitory factor 1 [K01691]

Compounds on the reference map, across all species
Calcium cation

Related pathways
  MAPK signaling pathway; Cell cycle; p53 signaling pathway; Ubiquitin mediated proteolysis; TGF-beta signaling pathway; Focal adhesion; Adherens junction; Alzheimer disease
